Organism: Solanum lycopersicum
Source: MapMan bin assignment (PLAZA 5.0)

Genes assigned to this bin (1):
- LOC104648382 (protein PATRONUS 2-like)

MapMan bin: Cell cycle organisation > mitosis and meiosis > sister chromatid separation > cohesin dissociation > centromeric cohesion protection factor (PANS1)
Identifier: 13.3.4.4.1
Parent bin: Cell cycle organisation > mitosis and meiosis > sister chromatid separation > cohesin dissociation
